Organism: Porphyromonas gulae. Proteins placed by automatic annotation (unreviewed entries).

Sub-pathway: CDP-diacylglycerol from sn-glycerol 3-phosphate
Step 3 of 3: phosphatidate cytidylyltransferase (EC 2.7.7.41). Genes: HR15_06595 (A0A0A2FB26)
  a 1,2-diacyl-sn-glycero-3-phosphate + CTP + H(+) = a CDP-1,2-diacyl-sn-glycerol + diphosphate [RHEA:16229]

Pathway: CDP-diacylglycerol biosynthesis (phospholipid metabolism) in Porphyromonas gulae.
